# Vesicle trafficking > post-Golgi trafficking > target membrane fusion > membrane fusion complexes > Qa-type SNARE components > SYP4-group component

Organism: Helianthus annuus
Source: MapMan bin assignment (PLAZA 5.0)

Genes assigned to this bin (4):
HanXRQChr10g0293391, HanXRQChr17g0544481, HanXRQChr09g0248781, HanXRQChr03g0073791

Identifier: 22.3.5.1.1.4
Parent bin: Vesicle trafficking > post-Golgi trafficking > target membrane fusion > membrane fusion complexes > Qa-type SNARE components
